A KEGG organism pathway
Organism: Pseudochrobactrum algeriensis (Prokaryotes > Bacteria > Alphaproteobacteria > Pseudochrobactrum)
Projected from a reference pathway through KEGG orthologs, so not all of it need apply to this organism.
Only part of this genome's gene assignments is listed here.

Reactions:
(2R)-3-Sulfolactate <=> 3-Sulfopyruvate. (2R)-3-Sulfolactate + NAD+ <=> 3-Sulfopyruvate + NADH + H+ (R07136, EC 1.1.1.37). Catalysed by malate dehydrogenase: mdh (KHQ08_16990).

Name of this pathway: Sulfoquinovose metabolism - Pseudochrobactrum algeriensis
KEGG pathway pscq00566
